Non-phosphorylated Entner-Doudoroff pathway in Sphingorhabdus SMR4y

Genome GCF_002218195.1 (Alphaproteobacteria); 7 of 11 orthologous groups present.

- Gld, Glucose 1-dehydrogenase (COG2303; EC 1.1.5.9): SPHFLASMR4Y_RS02030 (WP_236554120.1, 536 aa), SPHFLASMR4Y_RS02770 (WP_260807047.1, 673 aa), SPHFLASMR4Y_RS16700 (WP_089134559.1, 529 aa)
- Gnl, Gluconolactonase (COG3386; EC 3.1.1.17): SPHFLASMR4Y_RS02470 (WP_089132148.1, 498 aa), SPHFLASMR4Y_RS15105 (WP_089134282.1, 306 aa)
- Gad, Gluconate dehydratase (COG4948; EC 4.2.1.39): SPHFLASMR4Y_RS13660 (WP_089134033.1, 326 aa)
- CutA, Glyceraldehyde dehydrogenase large chain (COG1529; EC 1.2.99.8): SPHFLASMR4Y_RS02730 (WP_089132191.1, 735 aa), SPHFLASMR4Y_RS08920 (WP_186265903.1, 762 aa), SPHFLASMR4Y_RS11465 (WP_089133663.1, 735 aa)
- CutB, Glyceraldehyde dehydrogenase medium chain (COG1319; EC 1.2.99.8): SPHFLASMR4Y_RS02735 (WP_089132192.1, 329 aa)
- CutC, Glyceraldehyde dehydrogenase small chain (COG2080; EC 1.2.99.8): SPHFLASMR4Y_RS02740 (WP_089132193.1, 169 aa), SPHFLASMR4Y_RS09670 (WP_089133356.1, 179 aa), SPHFLASMR4Y_RS11470 (WP_089133664.1, 159 aa)
- GckA, Glycerate 2-kinase (COG2379; EC 2.7.1.165): SPHFLASMR4Y_RS07825 (WP_186266082.1, 424 aa)
Not found in this genome: Gdh (COG1063), GntK (COG3265), GntF (COG1070), GarK (COG1929)
